One subsystem of EMBL GEMs Salimicrobium halophilum DSM 4771, a genome-scale metabolic model of Salimicrobium halophilum DSM 4771: 7 reactions and 8 genes.
The model file names no subsystems; reactions are grouped by the subsystem or pathway that their identifiers have in BiGG, VMH, KEGG or MetaCyc, so a group may be only a fragment of its pathway.

- Isocitrate → Glyoxylate + Succinate in the cytosol. Isocitrate lyase (EC 4.1.3.1), encoded by WP_093192845.1.
- Acetyl-CoA + Glyoxylate + H2O → CoA + H+ + L-Malate in the cytosol. Malate synthase (EC 2.3.3.9), encoded by WP_093192846.1.
- L-Malate + NADP+ → CO2 + NADPH + Pyruvate in the cytosol. Malic enzyme (NADP) (EC 1.1.1.40), encoded by WP_093194407.1.
- H2O + Diphosphate → H+ + 2 Phosphate in the cytosol. Inorganic diphosphatase (EC 3.6.1.1), encoded by WP_093192858.1 or WP_093193858.1 or WP_093194413.1.
- H2O + Inorganic triphosphate → H+ + Phosphate + Diphosphate in the cytosol. Inorganic triphosphatase (EC 3.6.1.25), encoded by WP_093193858.1.
- CO2 + H2O + Phosphoenolpyruvate → H+ + Oxaloacetate + Phosphate in the cytosol. Phosphoenolpyruvate carboxylase (EC 4.1.1.31), encoded by WP_093193845.1.
- ATP + Oxaloacetate → ADP + CO2 + Phosphoenolpyruvate in the cytosol. Phosphoenolpyruvate carboxykinase (EC 4.1.1.49), encoded by WP_093194351.1.

Subsystem: Anaplerotic Reactions